Organism: Candidatus Aquirickettsiella gammari. Proteins placed by automatic annotation (unreviewed entries).

Member: phosphatidylglycerol--prolipoprotein diacylglyceryl transferase (EC 2.5.1.145). Genes: lgt (CFE62_005735, A0A370CGW5)
  L-cysteinyl-[prolipoprotein] + a 1,2-diacyl-sn-glycero-3-phospho-(1'-sn-glycerol) = an S-1,2-diacyl-sn-glyceryl-L-cysteinyl-[prolipoprotein] + sn-glycerol 1-phosphate + H(+) [RHEA:56712]

Pathway: lipoprotein biosynthesis (diacylglyceryl transfer) (protein modification) in Candidatus Aquirickettsiella gammari.
